Organism: Blautia pseudococcoides. Proteins placed by automatic annotation (unreviewed entries).

Member: dTDP-4-dehydrorhamnose 3,5-epimerase (EC 5.1.3.13). Genes: A4V09_02420 (A0A1C7IHZ4)
  dTDP-4-dehydro-6-deoxy-alpha-D-glucose = dTDP-4-dehydro-beta-L-rhamnose [RHEA:16969]
Other members. Genes: A4V09_05325 (A0A1C7I6K0)

Pathway: dTDP-L-rhamnose biosynthesis (carbohydrate biosynthesis) in Blautia pseudococcoides.
